EMBL GEMs Nevskia soli DSM 19509: Glycine, serine, alanine, and threonine metabolism
Organism: Nevskia soli DSM 19509
3 reactions and 3 genes.
The model file names no subsystems; reactions are grouped by the subsystem or pathway that their identifiers have in BiGG, VMH, KEGG or MetaCyc, so a group may be only a fragment of its pathway.

1. HSDx, EC 1.1.1.3
   L-Homoserine + NAD+ ⇌ L-Aspartate 4-semialdehyde + H+ + NADH  (cytosol)
   Genes: WP_029920659.1

2. L-allo-Threonine Aldolase (THRA2i), EC 4.1.2.5
   L-Allo-threonine → Acetaldehyde + Glycine  (cytosol)
   Genes: WP_029922886.1 or WP_029923448.1

3. Threonine aldolase (THRAi), EC 4.1.2.5
   L-Threonine → Acetaldehyde + Glycine  (cytosol)
   Genes: WP_029922886.1 or WP_029923448.1